Oxidative phosphorylation in Paralichthys olivaceus

Class: Energy metabolism. Proteins placed by automatic annotation (unreviewed entries).

Member: cytochrome-c oxidase (EC 7.1.1.9). Genes: CO1 (Q9T9D7)
  4 Fe(II)-[cytochrome c] + O2 + 8 H(+)(in) = 4 Fe(III)-[cytochrome c] + 2 H2O + 4 H(+)(out) [RHEA:11436]
